S-adenosyl-L-methionine biosynthesis in Leptospira semungkisensis

Class: Amino-acid biosynthesis. Proteins placed by automatic annotation (unreviewed entries).

Sub-pathway: S-adenosyl-L-methionine from L-methionine
Step 1 of 1: methionine adenosyltransferase (EC 2.5.1.6). Genes: metK (EHO59_12605, A0A4R9FRH0)
  L-methionine + ATP + H2O = S-adenosyl-L-methionine + phosphate + diphosphate [RHEA:21080]
